EIF5A hypusination in Candolleomyces aberdarensis

Class: Protein modification. Proteins placed by automatic annotation (unreviewed entries).

Member: deoxyhypusine monooxygenase (EC 1.14.99.29). Genes: LIA1 (EST38_g9391, A0A4Q2DBS4)
  [eIF5A protein]-deoxyhypusine + AH2 + O2 = [eIF5A protein]-hypusine + A + H2O [RHEA:14101]
